Phenylalanine metabolism in Populus trichocarpa
Subsystem of Path2Models BMID000000140833, a genome-scale metabolic model of Populus trichocarpa. It holds 15 reactions and 105 genes.
The model assigns no subsystems; reactions are grouped by the KEGG pathway of their KEGG reaction, so a group may be only a fragment of its pathway. Arrows are two-way because the pipeline did not curate directions.

reaction | equation | compartment | EC | gene rule | PMID
4-Coumarate:CoA ligase (AMP-forming) | diphosphate(3-) + AMP + 4-coumaroyl-CoA ⇌ CoA + ATP + trans-4-coumarate | intracellular | 6.2.1.12 | POPTR_548019 or POPTR_639764 or POPTR_665396 or POPTR_827715 or POPTR_831184 or POPTR_837028 | -
trans-cinnamate,NADPH:oxygen oxidoreductase (4-hydroxylating) | H2O + NADP(+) + trans-4-coumarate ⇌ H(+) + dioxygen + (2E)-3-phenylprop-2-enoate + NADPH | intracellular | 1.14.13.11 | POPTR_584578 or POPTR_739008 or POPTR_823837 | -
L-phenylalanine ammonia-lyase (trans-cinnamate-forming) | NH4(+) + (2E)-3-phenylprop-2-enoate ⇌ L-phenylalanine | intracellular | 4.3.1.24, 4.3.1.25, 4.3.1.5 | POPTR_228016 or POPTR_667815 or POPTR_739479 or POPTR_820249 or POPTR_822571 | -
L-phenylalanine carboxy-lyase (phenylethylamine-forming) | H(+) + L-phenylalanine ⇌ CO(2) + phenylethylamine | intracellular | 4.1.1.28, 4.1.1.53 | POPTR_789810 | -
Phenylpyruvate:oxygen oxidoreductase (hydroxylating,decarboxylating) | CO(2) + (2-hydroxyphenyl)acetate ⇌ keto-phenylpyruvate + dioxygen | intracellular | 1.13.11.27 | POPTR_559505 or POPTR_798588 | -
Phenethylamine:oxygen oxidoreductase (deaminating) | H2O + dioxygen + phenylethylamine ⇌ NH4(+) + hydrogen peroxide + phenylacetaldehyde | intracellular | 1.4.3.21, 1.4.3.22, 1.4.3.4, 1.4.3.6 | POPTR_570122 or POPTR_726235 or POPTR_824697 | -
L-phenylalanine:NAD+ oxidoreductase (deaminating) | H2O + NAD(+) + L-phenylalanine ⇌ H(+) + NADH(2-) + NH4(+) + keto-phenylpyruvate | intracellular | 1.4.1.20, 1.4.1.9 | POPTR_287731 or POPTR_562159 or POPTR_562160 or POPTR_562161 or POPTR_568851 or POPTR_582454 or POPTR_594645 or POPTR_594647 or POPTR_654206 or POPTR_672102 or POPTR_680943 or POPTR_819550 or POPTR_819551 or POPTR_835828 or POPTR_835881 or POPTR_836654 or POPTR_867679 or POPTR_896773 | -
(S)-3-hydroxyacyl-CoA:NAD+ oxidoreductase | H(+) + NADH(2-) + 3-oxoadipyl-CoA(5-) ⇌ 3-hydroxyadipyl-CoA + NAD(+) | intracellular | 1.1.1.157, 1.1.1.35 | POPTR_742962 | -
L-Phenylalanine:oxygen oxidoreductase (deaminating) | H2O + dioxygen + L-phenylalanine ⇌ NH4(+) + keto-phenylpyruvate + hydrogen peroxide | intracellular | 1.4.3.2 | POPTR_287731 or POPTR_562159 or POPTR_562160 or POPTR_562161 or POPTR_568851 or POPTR_582454 or POPTR_594645 or POPTR_594647 or POPTR_654206 or POPTR_672102 or POPTR_680943 or POPTR_819550 or POPTR_819551 or POPTR_835828 or POPTR_835881 or POPTR_836654 or POPTR_867679 or POPTR_896773 | -
L-Phenylalanine:2-oxoglutarate aminotransferase | 2-oxoglutarate + L-phenylalanine ⇌ keto-phenylpyruvate + L-glutamate | intracellular | 2.6.1.1, 2.6.1.24, 2.6.1.42, 2.6.1.5, 2.6.1.57, 2.6.1.58, 2.6.1.60, 2.6.1.7, 2.6.1.9 | POPTR_287731 or POPTR_562159 or POPTR_562160 or POPTR_562161 or POPTR_568851 or POPTR_582454 or POPTR_594645 or POPTR_594647 or POPTR_672102 or POPTR_680943 or POPTR_836654 or POPTR_654206 or POPTR_760138 or POPTR_819550 or POPTR_819551 or POPTR_819830 or POPTR_835828 or POPTR_835881 or POPTR_867679 or POPTR_896773 | -
Phenylpyruvate keto-enol-isomerase | keto-phenylpyruvate ⇌ keto-phenylpyruvate | intracellular | 5.3.2.1 | POPTR_653171 or POPTR_668121 | -
L-phenylalanine:pyruvate aminotransferase | pyruvate + L-phenylalanine ⇌ keto-phenylpyruvate + L-alanine zwitterion | intracellular | 2.6.1.58 | POPTR_287731 or POPTR_562159 or POPTR_562160 or POPTR_562161 or POPTR_568851 or POPTR_582454 or POPTR_594645 or POPTR_594647 or POPTR_654206 or POPTR_672102 or POPTR_680943 or POPTR_819550 or POPTR_819551 or POPTR_835828 or POPTR_835881 or POPTR_836654 or POPTR_867679 or POPTR_896773 | -
L-Phenylalanine:oxygen 2-oxidoreductase (decarboxylating) | dioxygen + L-phenylalanine ⇌ CO(2) + 2-phenylacetamide | intracellular | 1.11.1.21, 1.11.1.7 | POPTR_1075363 or POPTR_1078828 or POPTR_1081949 or POPTR_1091564 or POPTR_1106291 or POPTR_208491 or POPTR_218070 or POPTR_241987 or POPTR_267768 or POPTR_411138 or POPTR_414334 or POPTR_421611 or POPTR_547665 or POPTR_550845 or POPTR_553951 or POPTR_560610 or POPTR_565406 or POPTR_568220 or POPTR_569675 or POPTR_580292 or POPTR_589413 or POPTR_591108 or POPTR_597127 or POPTR_647567 or POPTR_650697 or POPTR_654740 or POPTR_661343 or POPTR_668104 or POPTR_714789 or POPTR_718485 or POPTR_719600 or POPTR_729244 or POPTR_737716 or POPTR_743906 or POPTR_753651 or POPTR_774930 or POPTR_777213 or POPTR_779911 or POPTR_786283 or POPTR_800693 or POPTR_803126 or POPTR_814782 or POPTR_817692 or POPTR_817694 or POPTR_820585 or POPTR_824487 or POPTR_827034 or POPTR_827123 or POPTR_829720 or POPTR_830144 or POPTR_832218 or POPTR_832669 or POPTR_836853 or POPTR_842657 or POPTR_873745 or POPTR_882913 or POPTR_901246 | -
S-Adenosyl-L-methionine:caffeoyl-CoA 3-O-methyltransferase | H(+) + S-adenosyl-L-homocysteine + feruloyl-CoA ⇌ S-adenosyl-L-methionine + caffeoyl-CoA | intracellular | 2.1.1.104 | POPTR_649581 or POPTR_805093 or POPTR_820698 or POPTR_829835 | -
p-coumaroyl-CoA:caffeoyl-CoA 3-hydroxylase | 4-coumaroyl-CoA ⇌ caffeoyl-CoA | intracellular | 1.14.13.- | POPTR_685839 | -

Genes: POPTR_548019, POPTR_639764, POPTR_665396, POPTR_827715, POPTR_831184, POPTR_837028, POPTR_228016, POPTR_667815, POPTR_739479, POPTR_820249, POPTR_822571, POPTR_789810, POPTR_570122, POPTR_726235, POPTR_824697, POPTR_559505, POPTR_798588, POPTR_287731, POPTR_562159, POPTR_562160, POPTR_562161, POPTR_568851, POPTR_582454, POPTR_594645, POPTR_594647, POPTR_672102, POPTR_680943, POPTR_836654, POPTR_654206, POPTR_760138, POPTR_819550, POPTR_819551, POPTR_819830, POPTR_835828, POPTR_835881, POPTR_867679, POPTR_896773, POPTR_653171, POPTR_668121, POPTR_1075363, POPTR_1078828, POPTR_1081949, POPTR_1091564, POPTR_1106291, POPTR_208491, POPTR_218070, POPTR_241987, POPTR_267768, POPTR_411138, POPTR_414334, POPTR_421611, POPTR_547665, POPTR_550845, POPTR_553951, POPTR_560610, POPTR_565406, POPTR_568220, POPTR_569675, POPTR_580292, POPTR_589413, POPTR_591108, POPTR_597127, POPTR_647567, POPTR_650697, POPTR_654740, POPTR_661343, POPTR_668104, POPTR_714789, POPTR_718485, POPTR_719600, POPTR_729244, POPTR_737716, POPTR_743906, POPTR_753651, POPTR_774930, POPTR_777213, POPTR_779911, POPTR_786283, POPTR_800693, POPTR_803126, POPTR_814782, POPTR_817692, POPTR_817694, POPTR_820585, POPTR_824487, POPTR_827034, POPTR_827123, POPTR_829720, POPTR_830144, POPTR_832218, POPTR_832669, POPTR_836853, POPTR_842657, POPTR_873745, POPTR_882913, POPTR_901246, POPTR_584578, POPTR_739008, POPTR_823837, POPTR_649581, POPTR_805093, POPTR_820698, POPTR_829835, POPTR_742962, POPTR_685839